Mesorhizobium opportunistum WSM1558
===================================

Carbohydrate-active enzymes of this genome, by CAZy family (locus or protein name [GenBank protein]).
Taxonomy ID: 593909
Lineage: cellular organisms; Bacteria; Pseudomonadati; Pseudomonadota; Alphaproteobacteria; Hyphomicrobiales; Phyllobacteriaceae; Mesorhizobium
Glycoside Hydrolases (GH) in 43 proteins; GlycosylTransferases (GT) in 97 proteins; Polysaccharide Lyases (PL) in 1 proteins; Carbohydrate Esterases (CE) in 6 proteins; Carbohydrate-Binding Modules (CBM) in 5 proteins

GH1
  M5D98_21060 [UQS62642.1]
GH3
  M5D98_19000 (NagZ) [UQS62266.1]
GH4
  M5D98_13395 [UQS67248.1]
  M5D98_13420 [UQS67253.1]
GH5
  M5D98_30200 [UQS64319.1]
  M5D98_06220 [UQS65955.1]
  M5D98_15490 [UQS67639.1]
GH13
  M5D98_27455 [UQS63810.1]
  M5D98_01790 [UQS65134.1]
GH15
  M5D98_05185 [UQS65764.1]
GH16
  M5D98_30210 [UQS64321.1]
  M5D98_01225 [UQS65033.1]
  M5D98_12615 [UQS67111.1]
GH23
  M5D98_17155 [UQS61923.1]
  M5D98_26885 [UQS63710.1]
  M5D98_21980 [UQS62807.1]
  M5D98_30635 [UQS64397.1]
  M5D98_06625 [UQS66030.1]
  M5D98_12790 [UQS67143.1]
  M5D98_13935 [UQS67350.1]
GH24
  M5D98_11575 [UQS66918.1]
GH25
  M5D98_17115 [UQS61917.1]
  M5D98_26870 [UQS63707.1]
  M5D98_24015 [UQS63177.1]
  M5D98_28025 [UQS68149.1]
GH42
  M5D98_21200 [UQS62669.1]
GH102
  M5D98_04050 [UQS65554.1]
GH103
  M5D98_17110 [UQS61916.1]
  M5D98_10265 [UQS66683.1]
  M5D98_00285 [UQS64854.1]
  M5D98_04570 [UQS65651.1]
GH127
  M5D98_15065 [UQS67561.1]
GH144
  M5D98_01300 [UQS65047.1]
GH176
  M5D98_21455 [UQS62712.1]
  M5D98_20170 [UQS68062.1]
GHnc
  M5D98_30995 [UQS64464.1]
  M5D98_16840 [UQS61865.1]
  M5D98_11030 [UQS66824.1]
  M5D98_10595 [UQS66746.1]
GT1
  M5D98_30320 [UQS64338.1]
  M5D98_30310 [UQS64336.1]
  M5D98_05235 [UQS65774.1]
  M5D98_05265 [UQS65779.1]
GT2
  M5D98_25770 [UQS63505.1]
  M5D98_20725 [UQS62585.1]
  M5D98_23035 [UQS62995.1]
  M5D98_30190 [UQS64317.1]
  M5D98_27580 [UQS63833.1]
  M5D98_30815 [UQS64429.1]
  M5D98_25760 [UQS63503.1]
  M5D98_30290 [UQS64332.1]
  M5D98_27555 [UQS63828.1]
  M5D98_27115 [UQS63748.1]
  M5D98_25775 [UQS63506.1]
  M5D98_18705 [UQS62213.1]
  M5D98_24440 [UQS63256.1]
  M5D98_30205 [UQS64320.1]
  M5D98_30275 [UQS64330.1]
  M5D98_12265 [UQS67048.1]
  M5D98_01850 [UQS65146.1]
  M5D98_09015 (fragment) [UQS66470.1]
  M5D98_01845 [UQS65145.1]
  M5D98_01175 [UQS65023.1]
  M5D98_03470 [UQS65443.1]
  M5D98_01840 [UQS65144.1]
  M5D98_09985 [UQS66630.1]
  M5D98_10825 [UQS66790.1]
  M5D98_01180 [UQS65024.1]
  M5D98_01235 [UQS65035.1]
  M5D98_32340 (NodC) [UQS64678.1]
  M5D98_01185 [UQS65025.1]
  M5D98_09030 [UQS66471.1]
  M5D98_07575 [UQS66209.1]
  M5D98_09020 (fragment) [UQS68224.1]
  M5D98_12705 [UQS67126.1]
  M5D98_32655 [UQS68208.1]
  M5D98_30280 [UQS68175.1]
  M5D98_13645 [UQS67295.1]
GT2+CEnc
  M5D98_30285 [UQS64331.1]
  M5D98_30450 [UQS64361.1]
GT2+GT2
  M5D98_27630 [UQS63840.1]
GT2+GT32
  M5D98_20735 [UQS62587.1]
GT2+GTnc
  M5D98_01315 [UQS65050.1]
GT4
  M5D98_20165 [UQS62487.1]
  M5D98_21075 (fragment) [UQS62645.1]
  M5D98_30185 [UQS64316.1]
  M5D98_25765 (fragment) [UQS63504.1]
  M5D98_23020 [UQS62992.1]
  M5D98_24775 [UQS63319.1]
  M5D98_30170 [UQS64313.1]
  M5D98_26070 [UQS63558.1]
  M5D98_29930 [UQS64269.1]
  M5D98_20655 [UQS62574.1]
  M5D98_30350 [UQS64343.1]
  M5D98_20635 [UQS62570.1]
  M5D98_30315 [UQS64337.1]
  M5D98_12360 [UQS67064.1]
  M5D98_11140 [UQS66845.1]
  M5D98_01205 [UQS65029.1]
  M5D98_04505 [UQS65638.1]
  M5D98_11105 [UQS66839.1]
  M5D98_29995 [UQS68170.1]
  M5D98_15495 [UQS67640.1]
  M5D98_11165 [UQS67978.1]
  M5D98_15500 (fragment) [UQS67641.1]
  M5D98_21450 [UQS68083.1]
GT5
  M5D98_27470 (GlgA) [UQS63813.1]
GT9
  M5D98_27700 [UQS63854.1]
  M5D98_12670 (WaaC) [UQS67119.1]
  M5D98_12675 (WaaF) [UQS67120.1]
GT19
  M5D98_20435 (LpxB) [UQS62534.1]
GT20
  M5D98_20175 [UQS68063.1]
GT21
  M5D98_32740 [UQS64747.1]
GT25
  M5D98_00960 [UQS64981.1]
  M5D98_05085 [UQS65745.1]
  M5D98_00955 [UQS67880.1]
GT26
  M5D98_13655 [UQS67297.1]
GT28
  M5D98_17220 (MurG) [UQS61934.1]
GT30
  M5D98_25475 (WaaA) [UQS63452.1]
GT32+GT62
  M5D98_01320 [UQS65051.1]
GT35
  M5D98_27485 [UQS63816.1]
GT51
  M5D98_23685 [UQS63116.1]
  M5D98_16790 (PbpC) [UQS61855.1]
  M5D98_27220 [UQS63769.1]
  M5D98_06655 [UQS66035.1]
  M5D98_08555 [UQS66384.1]
GT84+GH189+GH94
  M5D98_25260 [UQS63411.1]
GT119
  M5D98_17215 (FtsW) [UQS61933.1]
GT121
  M5D98_27540 [UQS63825.1]
  M5D98_20610 [UQS62567.1]
GTnc
  M5D98_20720 [UQS62584.1]
  M5D98_28170 (fragment) [UQS63938.1]
  M5D98_01190 [UQS65026.1]
PL10
  M5D98_11125 [UQS66842.1]
CE4
  M5D98_01695 (PuuE) [UQS65116.1]
  M5D98_32335 (NodB) [UQS64677.1]
CE9
  M5D98_03330 (NagA) [UQS65416.1]
CE11
  M5D98_17255 (LpxC) [UQS61941.1]
CBM48+GH13
  M5D98_27460 (GlgX) [UQS63811.1]
  M5D98_27480 (GlgB) [UQS63815.1]
CBM50
  M5D98_26600 [UQS63658.1]
  M5D98_10305 [UQS66691.1]
CBM50+CBM50
  M5D98_19045 [UQS62274.1]